N-acetylneuraminate degradation in Neobacillus cucumis

Class: Amino-sugar metabolism. Proteins placed by automatic annotation (unreviewed entries).

Sub-pathway: D-fructose 6-phosphate from N-acetylneuraminate
Step 5 of 5: glucosamine-6-phosphate deaminase (EC 3.5.99.6). Genes: nagB (CVD27_21750, A0A2N5H997)
  alpha-D-glucosamine 6-phosphate + H2O = beta-D-fructose 6-phosphate + NH4(+) [RHEA:12172]
